A KEGG organism pathway
Organism: Thermosynechococcus vestitus (Prokaryotes > Bacteria > Cyanobacteriota > Thermosynechococcus)
Genes are placed on KEGG's reference pathway by orthology. The organism may not use every step.

Reaction sequence 1:
(1) UMP <=> UDP. ATP + UMP <=> ADP + UDP (R00158, EC 2.7.4.22). Catalysed by uridylate kinase: pyrH (tll0260).
(2) UDP <=> UTP. ATP + UDP <=> ADP + UTP (R00156, EC 2.7.4.6). Catalysed by nucleoside-diphosphate kinase: tlr0267.
(3) UTP => CTP. ATP + UTP + Ammonia <=> ADP + Orthophosphate + CTP (R00571, EC 6.3.4.2). Catalysed by CTP synthase: pyrG (tll0768). Alternatively: ATP + UTP + L-Glutamine + H2O <=> ADP + Orthophosphate + CTP + L-Glutamate (R00573, EC 6.3.4.2). Catalysed by CTP synthase: pyrG.
(4) CTP <=> CDP. ATP + CDP <=> ADP + CTP (R00570, EC 2.7.4.6). Catalysed by nucleoside-diphosphate kinase: tlr0267.

Reaction sequence 2:
(1) L-Glutamine => Carbamoyl phosphate. 2 ATP + L-Glutamine + HCO3- + H2O <=> 2 ADP + Orthophosphate + L-Glutamate + Carbamoyl phosphate (R00575, EC 6.3.5.5). Catalysed by carbamoyl-phosphate synthase large subunit: pyrA (tll2332); carbamoyl-phosphate synthase small subunit: tll0760.
(2) Carbamoyl phosphate => N-Carbamoyl-L-aspartate. Carbamoyl phosphate + L-Aspartate <=> Orthophosphate + N-Carbamoyl-L-aspartate (R01397, EC 2.1.3.2). Catalysed by aspartate carbamoyltransferase catalytic subunit: pyrB (tll1558).
(3) N-Carbamoyl-L-aspartate <=> (S)-Dihydroorotate. (S)-Dihydroorotate + H2O <=> N-Carbamoyl-L-aspartate (R01993, EC 3.5.2.3). Catalysed by dihydroorotase: tll0666, pyrC (tlr1533).
(4) (S)-Dihydroorotate <=> Orotate. (S)-Dihydroorotate + Quinone <=> Orotate + Hydroquinone (R01868, EC 1.3.5.2). Catalysed by dihydroorotate dehydrogenase: pyrD (tll0579).
(5) Orotate + 5-Phospho-alpha-D-ribose 1-diphosphate <=> Orotidine 5'-phosphate. Orotidine 5'-phosphate + Diphosphate <=> Orotate + 5-Phospho-alpha-D-ribose 1-diphosphate (R01870, EC 2.4.2.10). Catalysed by orotate phosphoribosyltransferase: tlr1828.
(6) Orotidine 5'-phosphate => UMP. Orotidine 5'-phosphate <=> UMP + CO2 (R00965, EC 4.1.1.23). Catalysed by orotidine-5'-phosphate decarboxylase: pyrF (tll0395).

Further reactions:
- dUDP <=> dUTP. ATP + dUDP <=> ADP + dUTP (R02331, EC 2.7.4.6). Catalysed by nucleoside-diphosphate kinase: tlr0267.
- dTMP => dTDP. ATP + dTMP <=> ADP + dTDP (R02094, EC 2.7.4.9). Catalysed by dTMP kinase: tlr2055.
- dTDP <=> dTTP. ATP + dTDP <=> ADP + dTTP (R02093, EC 2.7.4.6). Catalysed by nucleoside-diphosphate kinase: tlr0267.
- Uracil => UMP. UMP + Diphosphate <=> Uracil + 5-Phospho-alpha-D-ribose 1-diphosphate (R00966, EC 2.4.2.9). Catalysed by uracil phosphoribosyltransferase: tlr1764; pyrimidine operon attenuation protein / uracil phosphoribosyltransferase: tll2320.
- UMP => Uridine. UMP + H2O <=> Uridine + Orthophosphate (R00963, EC 3.1.3.5). Catalysed by 5'-nucleotidase: tlr1272; 5'/3'-nucleotidase: ORF_ID:tll1786 (tll1786).
- dUMP => dUDP. ATP + dUMP <=> ADP + dUDP (R02098, EC 2.7.4.9). Catalysed by dTMP kinase: tlr2055.
- dUMP => Deoxyuridine. dUMP + H2O <=> Deoxyuridine + Orthophosphate (R02102, EC 3.1.3.5). Catalysed by 5'-nucleotidase: tlr1272; 5'/3'-nucleotidase: ORF_ID:tll1786.
- dTMP => Thymidine. dTMP + H2O <=> Thymidine + Orthophosphate (R01569, EC 3.1.3.5). Catalysed by 5'-nucleotidase: tlr1272; 5'/3'-nucleotidase: ORF_ID:tll1786.
- dTTP => dTMP. dTTP + H2O <=> dTMP + Diphosphate (R11323, EC 3.6.1.-). Catalysed by nucleoside triphosphate pyrophosphatase: ORF_ID:tlr1302 (tlr1302).
- UTP => UMP. UTP + H2O <=> UMP + Diphosphate (R00662, EC 3.6.1.-). Catalysed by nucleoside triphosphate pyrophosphatase: ORF_ID:tlr1302.
- UTP => dUTP. dUTP + Thioredoxin disulfide + H2O <=> UTP + Thioredoxin (R02023, EC 1.17.4.2). Catalysed by ribonucleotide reductase, class II: ORF_ID:tll1327 (tll1327).
- CTP => CMP. CTP + H2O <=> CMP + Diphosphate (R00515, EC 3.6.1.-). Catalysed by nucleoside triphosphate pyrophosphatase: ORF_ID:tlr1302.
- Cytosine => Uracil. Cytosine + H2O <=> Uracil + Ammonia (R00974, EC 3.5.4.1). Catalysed by cytosine/creatinine deaminase: tlr0459.
- CMP => Cytidine. CMP + H2O <=> Cytidine + Orthophosphate (R00511, EC 3.1.3.5). Catalysed by 5'-nucleotidase: tlr1272; 5'/3'-nucleotidase: ORF_ID:tll1786.
- CMP <=> CDP. ATP + CMP <=> ADP + CDP (R00512, EC 2.7.4.25). Catalysed by pantoate ligase / CMP/dCMP kinase: panC (tll2450).
- dCDP <=> dCTP. ATP + dCDP <=> ADP + dCTP (R02326, EC 2.7.4.6). Catalysed by nucleoside-diphosphate kinase: tlr0267.
- dCMP => Deoxycytidine. dCMP + H2O <=> Deoxycytidine + Orthophosphate (R01664, EC 3.1.3.5). Catalysed by 5'-nucleotidase: tlr1272; 5'/3'-nucleotidase: ORF_ID:tll1786.
- dCMP <=> dCDP. ATP + dCMP <=> ADP + dCDP (R01665, EC 2.7.4.25). Catalysed by pantoate ligase / CMP/dCMP kinase: panC.
- 2'-Deoxy-5-hydroxymethylcytidine-5'-diphosphate => 2'-Deoxy-5-hydroxymethylcytidine-5'-triphosphate. 2'-Deoxy-5-hydroxymethylcytidine-5'-diphosphate + ATP <=> 2'-Deoxy-5-hydroxymethylcytidine-5'-triphosphate + ADP (R00139, EC 2.7.4.6). Catalysed by nucleoside-diphosphate kinase: tlr0267.
- dCTP => dUTP. dCTP + H2O <=> dUTP + Ammonia (R02325, EC 3.5.4.13). Catalysed by dCTP deaminase: tll0824.
- CTP => dCTP. dCTP + Thioredoxin disulfide + H2O <=> CTP + Thioredoxin (R02022, EC 1.17.4.2). Catalysed by ribonucleotide reductase, class II: ORF_ID:tll1327.
- 5-Methylcytosine => Thymine. 5-Methylcytosine + H2O <=> Thymine + Ammonia (R01411, EC 3.5.4.1). Catalysed by cytosine/creatinine deaminase: tlr0459.
- 3'-UMP => Uridine. 3'-UMP + H2O <=> Uridine + Orthophosphate (R01877, EC 3.1.3.6). Catalysed by 5'/3'-nucleotidase: ORF_ID:tll1786.
- 3'-CMP => Cytidine. 3'-CMP + H2O <=> Cytidine + Orthophosphate (R02370, EC 3.1.3.6). Catalysed by 5'/3'-nucleotidase: ORF_ID:tll1786.

The pathway described above: Pyrimidine metabolism - Thermosynechococcus vestitus
KEGG pathway tel00240
Class: Metabolism > Nucleotide metabolism

Modules complete in this genome:
- Pyrimidine ribonucleotide biosynthesis, UMP => UDP/UTP,CDP/CTP (M00052)
